Pathway: Selenocompound metabolism - Bergeyella cardium
KEGG pathway bcad00450
Organism: Bergeyella cardium (Prokaryotes > Bacteria > Bacteroidota > Bergeyella)
Projected from a reference pathway through KEGG orthologs, so not all of it need apply to this organism.
Class: Metabolism > Metabolism of other amino acids

[Reactions]
- L-Selenocysteine => L-Alanine + Hydrogen selenide. L-Selenocysteine + Reduced acceptor <=> Hydrogen selenide + L-Alanine + Acceptor (R03599, EC 4.4.1.16). Catalysed by cysteine desulfurase / selenocysteine lyase: sufS (DBX24_03815).
- Selenate => Adenylyl selenate. ATP + Selenate <=> Diphosphate + Adenylyl selenate (R04929, EC 2.7.7.4). Catalysed by sulfate adenylyltransferase subunit 1: DBX24_06170; sulfate adenylyltransferase subunit 2: cysD (DBX24_06175).
- Selenohomocysteine => L-Selenomethionine. Selenohomocysteine + 5-Methyltetrahydropteroyltri-L-glutamate <=> L-Selenomethionine + Tetrahydropteroyltri-L-glutamate (R09365, EC 2.1.1.13). Catalysed by 5-methyltetrahydrofolate--homocysteine methyltransferase: metH (DBX24_00180), DBX24_02455.
- L-Selenomethionine => Selenomethionyl-tRNA(Met). ATP + L-Selenomethionine + tRNA(Met) <=> AMP + Diphosphate + Selenomethionyl-tRNA(Met) (R04773, EC 6.1.1.10). Catalysed by methionyl-tRNA synthetase: metG (DBX24_07140).
- Selenite => Hydrogen selenide. Hydrogen selenide + 3 NADP+ + 3 H2O <=> Selenite + 3 NADPH + 5 H+ (R03596, EC 1.8.1.9). Catalysed by thioredoxin reductase (NADPH): trxB (DBX24_00895), DBX24_01960.
- Methylselenic acid => Methaneselenol. 2 NADPH + 2 H+ + Methylselenic acid <=> 2 NADP+ + 2 H2O + Methaneselenol (R09372, EC 1.8.1.9). Catalysed by thioredoxin reductase (NADPH): trxB, DBX24_01960.
